Sec pathway in Cyclobacterium marinum DSM 745

Genome GCF_000222485.1 (Bacteroidota); 7 of 9 orthologous groups present.

- SecA, Preprotein translocase subunit SecA (COG0653): CYCMA_RS08845 (WP_014019841.1, 1126 aa)
- SecB, Preprotein translocase subunit SecB (COG1952): CYCMA_RS09620 (WP_014019994.1, 128 aa)
- SecE, Preprotein translocase subunit SecE (COG0690): CYCMA_RS12755 (WP_014020608.1, 62 aa)
- SecY, Preprotein translocase subunit SecY (COG0201): CYCMA_RS12925 (WP_014020641.1, 438 aa)
- Srp, Signal recognition particle GTPase Srp/Ffh (COG0541): CYCMA_RS02135 (WP_014018508.1, 445 aa)
- FtsY, Signal recognition particle GTPase FtsY (COG0552): CYCMA_RS13220 (WP_014020704.1, 318 aa)
- YidC, Membrane protein insertase Oxa1/YidC/SpoIIIJ (COG0706): CYCMA_RS21760 (WP_014022388.1, 606 aa)
Not found in this genome: SecG (COG1314), Oxa1 (COG1422)
